Organism: Cyanobacterium stanieri PCC 7202. Proteins placed by automatic annotation (unreviewed entries).

Member: D-alanine--D-alanine ligase (EC 6.3.2.4). Genes: ddl (Cyast_1074, K9YLR2)
  2 D-alanine + ATP = D-alanyl-D-alanine + ADP + phosphate + H(+) [RHEA:11224]
Member: UDP-N-acetylmuramate dehydrogenase (EC 1.3.1.98). Genes: murB (Cyast_0272, K9YIF3)
  UDP-N-acetyl-alpha-D-muramate + NADP(+) = UDP-N-acetyl-3-O-(1-carboxyvinyl)-alpha-D-glucosamine + NADPH + H(+) [RHEA:12248]
Member: glutamate racemase (EC 5.1.1.3). Genes: murI (Cyast_2501, K9YNJ2)
  L-glutamate = D-glutamate [RHEA:12813]
Member: UDP-N-acetylmuramoyl-L-alanine--D-glutamate ligase (EC 6.3.2.9). Genes: murD (Cyast_2864, K9YPK9)
  UDP-N-acetyl-alpha-D-muramoyl-L-alanine + D-glutamate + ATP = UDP-N-acetyl-alpha-D-muramoyl-L-alanyl-D-glutamate + ADP + phosphate + H(+) [RHEA:16429]
Member: UDP-N-acetylglucosamine 1-carboxyvinyltransferase (EC 2.5.1.7). Genes: murA (Cyast_1944, K9YN61)
  phosphoenolpyruvate + UDP-N-acetyl-alpha-D-glucosamine = UDP-N-acetyl-3-O-(1-carboxyvinyl)-alpha-D-glucosamine + phosphate [RHEA:18681]
Member: UDP-N-acetylmuramate--L-alanine ligase (EC 6.3.2.8). Genes: murC (Cyast_0273, K9YJJ9)
  UDP-N-acetyl-alpha-D-muramate + L-alanine + ATP = UDP-N-acetyl-alpha-D-muramoyl-L-alanine + ADP + phosphate + H(+) [RHEA:23372]
Member: UDP-N-acetylmuramoyl-L-alanyl-D-glutamate--2,6-diaminopimelate ligase (EC 6.3.2.13). Genes: murE (Cyast_0058, K9YHT4)
  UDP-N-acetyl-alpha-D-muramoyl-L-alanyl-D-glutamate + meso-2,6-diaminopimelate + ATP = UDP-N-acetyl-alpha-D-muramoyl-L-alanyl-gamma-D-glutamyl-meso-2,6-diaminopimelate + ADP + phosphate + H(+) [RHEA:23676]
Member: UDP-N-acetylmuramoyl-tripeptide--D-alanyl-D-alanine ligase (EC 6.3.2.10). Genes: murF (Cyast_2298, K9YMT7)
  D-alanyl-D-alanine + UDP-N-acetyl-alpha-D-muramoyl-L-alanyl-gamma-D-glutamyl-meso-2,6-diaminopimelate + ATP = UDP-N-acetyl-alpha-D-muramoyl-L-alanyl-gamma-D-glutamyl-meso-2,6-diaminopimeloyl-D-alanyl-D-alanine + ADP + phosphate + H(+) [RHEA:28374]
Member: phospho-N-acetylmuramoyl-pentapeptide-transferase (EC 2.7.8.13). Genes: mraY (Cyast_1301, K9YJY7)
  UDP-N-acetyl-alpha-D-muramoyl-L-alanyl-gamma-D-glutamyl-meso-2,6-diaminopimeloyl-D-alanyl-D-alanine + di-trans,octa-cis-undecaprenyl phosphate = di-trans,octa-cis-undecaprenyl diphospho-N-acetyl-alpha-D-muramoyl-L-alanyl-D-glutamyl-meso-2,6-diaminopimeloyl-D-alanyl-D-alanine + UMP [RHEA:28386]
Member: undecaprenyldiphospho-muramoylpentapeptide beta-N-acetylglucosaminyltransferase (EC 2.4.1.227). Genes: murG (Cyast_0572, K9YJG2)
  di-trans,octa-cis-undecaprenyl diphospho-N-acetyl-alpha-D-muramoyl-L-alanyl-D-glutamyl-meso-2,6-diaminopimeloyl-D-alanyl-D-alanine + UDP-N-acetyl-alpha-D-glucosamine = di-trans,octa-cis-undecaprenyl diphospho-[N-acetyl-alpha-D-glucosaminyl-(1->4)]-N-acetyl-alpha-D-muramoyl-L-alanyl-D-glutamyl-meso-2,6-diaminopimeloyl-D-alanyl-D-alanine + UDP + H(+) [RHEA:31227]
Member: lipid II isoglutaminyl synthase (glutamine-hydrolyzing) (EC 6.3.5.13); glutaminase (EC 3.5.1.2). Genes: gatD (Cyast_1515, K9YLX1)
  beta-D-GlcNAc-(1->4)-Mur2Ac(oyl-L-Ala-gamma-D-Glu-L-Lys-D-Ala-D-Ala)-di-trans,octa-cis-undecaprenyl diphosphate + L-glutamine + ATP + H2O = beta-D-GlcNAc-(1->4)-Mur2Ac(oyl-L-Ala-D-isoglutaminyl-L-Lys-D-Ala-D-Ala)-di-trans,octa-cis-undecaprenyl diphosphate + L-glutamate + ADP + phosphate + H(+) [RHEA:57928]
  L-glutamine + H2O = L-glutamate + NH4(+) [RHEA:15889]
Member: lipid II isoglutaminyl synthase (glutamine-hydrolyzing) (EC 6.3.5.13). Genes: murT (Cyast_2232, K9YMN3)
  beta-D-GlcNAc-(1->4)-Mur2Ac(oyl-L-Ala-gamma-D-Glu-L-Lys-D-Ala-D-Ala)-di-trans,octa-cis-undecaprenyl diphosphate + L-glutamine + ATP + H2O = beta-D-GlcNAc-(1->4)-Mur2Ac(oyl-L-Ala-D-isoglutaminyl-L-Lys-D-Ala-D-Ala)-di-trans,octa-cis-undecaprenyl diphosphate + L-glutamate + ADP + phosphate + H(+) [RHEA:57928]
  beta-D-GlcNAc-(1->4)-Mur2Ac(oyl-L-Ala-gamma-D-Glu-L-Lys-D-Ala-D-Ala)-di-trans,octa-cis-undecaprenyl diphosphate + ATP = beta-D-GlcNAc-(1->4)-Mur2Ac(oyl-L-Ala-gamma-D-O-P-Glu-L-Lys-D-Ala-D-Ala)-di-trans,octa-cis-undecaprenyl diphosphate + ADP [RHEA:59488]
  beta-D-GlcNAc-(1->4)-Mur2Ac(oyl-L-Ala-gamma-D-O-P-Glu-L-Lys-D-Ala-D-Ala)-di-trans,octa-cis-undecaprenyl diphosphate + NH4(+) = beta-D-GlcNAc-(1->4)-Mur2Ac(oyl-L-Ala-D-isoglutaminyl-L-Lys-D-Ala-D-Ala)-di-trans,octa-cis-undecaprenyl diphosphate + phosphate + H(+) [RHEA:57932]
Other members. Genes: murJ (Cyast_1866, K9YLL8)

Pathway: peptidoglycan biosynthesis (cell wall biogenesis) in Cyanobacterium stanieri PCC 7202.
